A KEGG organism pathway
Organism: Chitinimonas arctica (Prokaryotes > Bacteria > Betaproteobacteria > Chitinimonas)
Projected from a reference pathway through KEGG orthologs, so not all of it need apply to this organism.

## Reactions
  Penicillin => 6-Aminopenicillanate. Penicillin + H2O <=> Carboxylate + 6-Aminopenicillanate (R02170, EC 3.5.1.11). Catalysed by penicillin G amidase: FNU76_04645.
  Penicillin => Penicilloic acid. Penicillin + H2O <=> Penicilloic acid (R06363, EC 3.5.2.6). Catalysed by beta-lactamase class A: bla (FNU76_06200).

The pathway described above: Penicillin and cephalosporin biosynthesis - Chitinimonas arctica
KEGG pathway cari00311
Class: Metabolism > Biosynthesis of other secondary metabolites
